Selenocysteinyl-tRNA(Sec) biosynthesis in Halarchaeum grantii

Class: Aminoacyl-tRNA biosynthesis. Proteins placed by automatic annotation (unreviewed entries).

Sub-pathway: L-seryl-tRNA(Sec) from L-serine and tRNA(Sec)
Step 1 of 1: serine--tRNA ligase (EC 6.1.1.11). Genes: serS (GCM10009037_09990, A0A830FAV6)
  tRNA(Ser) + L-serine + ATP = L-seryl-tRNA(Ser) + AMP + diphosphate + H(+) [RHEA:12292]
  tRNA(Sec) + L-serine + ATP = L-seryl-tRNA(Sec) + AMP + diphosphate + H(+) [RHEA:42580]
